EMBL GEMs Caldimonas manganoxidans ATCC BAA 369: Nitrogen metabolism
Organism: Caldimonas manganoxidans ATCC BAA 369
5 reactions and 4 genes.
The model file names no subsystems; reactions are grouped by the subsystem or pathway that their identifiers have in BiGG, VMH, KEGG or MetaCyc, so a group may be only a fragment of its pathway.

1. Allantoinase (ALLTN), EC 3.5.2.5
   Allantoin + H2O → Allantoate + H+  (cytosol)
   Genes: WP_019559690.1

2. GLYCL 2 (GLYCL_2), EC 2.1.2.10
   CO2 + 5,10-Methylenetetrahydrofolate + Nicotinamide adenine dinucleotide - reduced + Ammonium → Glycine + Nicotinamide adenine dinucleotide + 5,6,7,8-Tetrahydrofolate  (cytosol)
   Genes: WP_019560333.1

3. Carboxylic acid dissociation (H2CO3D)
   CO2 + H2O ⇌ Carbonic acid  (cytosol)
   Genes: WP_019561172.1

4. Ferredoxin-nitrate reductase (NAR_syn), EC 1.7.7.2
   2 H+ + Nitrate + 2 Reduced ferredoxin → H2O + Nitrite + 2 Oxidized ferredoxin  (cytosol)
   Genes: WP_026329963.1

5. Ureidoglycolate hydrolase (UGLYCH), EC 3.5.3.19
   2 H+ + H2O + (-)-Ureidoglycolate → CO2 + Glyoxylate + 2 Ammonium  (cytosol)